Organism: Panicum hallii
Source: MapMan bin assignment (PLAZA 5.0)

Galactose oxidase (1):
Pahal.9G525800

O-acetyltransferase (2):
Pahal.3G024700 Pahal.8G028700

Beta-galactosidase (10):
Pahal.1G089100, Pahal.2G347800, Pahal.3G198700, Pahal.3G271000, Pahal.3G412800, Pahal.4G103800, Pahal.5G269600, Pahal.6G296200, Pahal.9G527800, Pahal.9G593200

Alpha-L-arabinofuranosidase activities (15):
Pahal.1G399100, Pahal.2G495000, Pahal.3G016300, Pahal.4G131000, Pahal.5G399300, Pahal.7G230900, Pahal.7G309300, Pahal.8G018100, Pahal.8G070400, Pahal.8G070500, Pahal.8G086400, Pahal.8G126700, Pahal.8G256500, Pahal.9G485600, Pahal.J041800

Glycosyltransferase (2):
Pahal.3G202700, Pahal.3G210800

MapMan bin: Cell wall organisation > pectin > rhamnogalacturonan I > modification and degradation
Identifier: 21.3.2.2
Parent bin: Cell wall organisation > pectin > rhamnogalacturonan I
Child terms with annotated genes: Cell wall organisation > pectin > rhamnogalacturonan I > modification and degradation > rhamnogalacturonan-I galactose oxidase (RUBY) (1); Cell wall organisation > pectin > rhamnogalacturonan I > modification and degradation > rhamnogalacturonan-I O-acetyltransferase (TBL) (2); Cell wall organisation > pectin > rhamnogalacturonan I > modification and degradation > beta-galactosidase (BGAL) (10); Cell wall organisation > pectin > rhamnogalacturonan I > modification and degradation > alpha-L-arabinofuranosidase activities (15); Cell wall organisation > pectin > rhamnogalacturonan I > modification and degradation > glycosyltransferase (MUCI70) (2)
